# Protein biosynthesis > aminoacyl-tRNA synthetase activities > tryptophan-tRNA ligase

Organism: Eucalyptus grandis
Source: MapMan bin assignment (PLAZA 5.0)

Genes assigned to this bin (3):
- LOC104428686 (tryptophan--tRNA ligase, cytoplasmic)
- LOC104437803 (tryptophan--tRNA ligase, chloroplastic/mitochondrial)
- Eucgr.B01628

Identifier: 17.2.20
Parent bin: Protein biosynthesis > aminoacyl-tRNA synthetase activities
